Organism: Sphingomonas jinjuensis. Proteins placed by automatic annotation (unreviewed entries).

Sub-pathway: thiamine phosphate from 4-amino-2-methyl-5-diphosphomethylpyrimidine and 4-methyl-5-(2-phosphoethyl)-thiazole
Step 1 of 1: thiamine phosphate synthase (EC 2.5.1.3). Genes: thiE (GGQ80_003155, A0A840FHR9)
  4-methyl-5-(2-phosphooxyethyl)-thiazole + 4-amino-2-methyl-5-(diphosphooxymethyl)pyrimidine + H(+) = thiamine phosphate + diphosphate [RHEA:22328]
  2-(2-carboxy-4-methylthiazol-5-yl)ethyl phosphate + 4-amino-2-methyl-5-(diphosphooxymethyl)pyrimidine + 2 H(+) = thiamine phosphate + CO2 + diphosphate [RHEA:47848]
  2-[(2R,5Z)-2-carboxy-4-methylthiazol-5(2H)-ylidene]ethyl phosphate + 4-amino-2-methyl-5-(diphosphooxymethyl)pyrimidine + 2 H(+) = thiamine phosphate + CO2 + diphosphate [RHEA:47844]

Sub-pathway: thiamine diphosphate from thiamine phosphate
Step 1 of 1: thiamine-phosphate kinase (EC 2.7.4.16). Genes: thiL (GGQ80_003417, A0A840FIH0)
  thiamine phosphate + ATP = thiamine diphosphate + ADP [RHEA:15913]

Not placed at a step:
Member: phosphomethylpyrimidine synthase (EC 4.1.99.17). Genes: thiC (GGQ80_000332, A0A840F827)
  5-amino-1-(5-phospho-beta-D-ribosyl)imidazole + S-adenosyl-L-methionine = 4-amino-2-methyl-5-(phosphooxymethyl)pyrimidine + CO + 5'-deoxyadenosine + formate + L-methionine + 3 H(+) [RHEA:24840]
Member: thiazole synthase (EC 2.8.1.10). Genes: thiG (GGQ80_001204, A0A840F9K6)
  [ThiS sulfur-carrier protein]-C-terminal-Gly-aminoethanethioate + 2-iminoacetate + 1-deoxy-D-xylulose 5-phosphate = [ThiS sulfur-carrier protein]-C-terminal Gly-Gly + 2-[(2R,5Z)-2-carboxy-4-methylthiazol-5(2H)-ylidene]ethyl phosphate + 2 H2O + H(+) [RHEA:26297]
Other members. Genes: GGQ80_002738 (A0A840FDT1)

Pathway: thiamine diphosphate biosynthesis (cofactor biosynthesis) in Sphingomonas jinjuensis.
